One subsystem of EMBL GEMs Leisingera methylohalidivorans DSM 14336 DSM 14336 MB2, a genome-scale metabolic model of Leisingera methylohalidivorans DSM 14336 DSM 14336 MB2: 108 reactions and 85 genes.
The model file names no subsystems; reactions are grouped by the subsystem or pathway that their identifiers have in BiGG, VMH, KEGG or MetaCyc, so a group may be only a fragment of its pathway.

- 2-Acyl-sn-glycero-3-phosphoethanolamine (n-C14:1) [periplasm] => 2-Acyl-sn-glycero-3-phosphoethanolamine (n-C14:1) [cytosol]. 2-Acyl-sn-glycero-3-phosphoethanolamine (n-C14:1) transporter via facilitated diffusion (periplasm), no gene assigned.
- H+ [periplasm] + 3-Methylbutanoic acid [periplasm] => H+ [cytosol] + 3-Methylbutanoic acid [cytosol]. H+/Isovalerate symport (periplasm), encoded by WP_024089813.1.
- Sodium [periplasm] + 3-Methylbutanoic acid [periplasm] => Sodium [cytosol] + 3-Methylbutanoic acid [cytosol]. Na+/Isovalerate symport (periplasm), encoded by WP_024089813.1.
- H+ [periplasm] + 3-Oxoadipate [periplasm] <=> H+ [cytosol] + 3-Oxoadipate [cytosol]. 3OXOADPt LPAREN pp RPAREN, no gene assigned.
- H+ [periplasm] + 4-Hydroxybenzaldehyde [periplasm] => H+ [cytosol] + 4-Hydroxybenzaldehyde [cytosol]. 4-hydroxybenzoaldehyde transport in via proton symport  (periplasm), no gene assigned.
- H+ [periplasm] + 4-Hydroxyphenylacetate [periplasm] => H+ [cytosol] + 4-Hydroxyphenylacetate [cytosol]. 4 hydroxyphenylacetate transport in via proton symport periplasm, encoded by WP_052348720.1.
- Acetate [periplasm] + H+ [periplasm] <=> Acetate [cytosol] + H+ [cytosol]. Acetate reversible transport via proton symport (periplasm), encoded by WP_024089813.1.
- Acetate [periplasm] + Sodium [periplasm] <=> Acetate [cytosol] + Sodium [cytosol]. Na+/Acetate symport (periplasm), encoded by WP_024089813.1.
- ATP [cytosol] + H2O [cytosol] + D-Alanyl-D-alanine [periplasm] => ADP [cytosol] + D-Alanyl-D-alanine [cytosol] + H+ [cytosol] + Phosphate [cytosol]. D-alanyl-D-alanine (DalaDala) transport via ABC system (periplasm), encoded by (WP_024091281.1 and WP_024091284.1 and WP_024091928.1 and WP_024092819.1 and WP_024092820.1) or (WP_024091281.1 and WP_024091284.1 and WP_024091928.1 and WP_024092820.1 and WP_044008444.1) or (WP_024091281.1 and WP_024091928.1 and WP_024092818.1 and WP_024092820.1 and WP_044008444.1).
- Allantoin [periplasm] + H+ [periplasm] <=> Allantoin [cytosol] + H+ [cytosol]. Allantoin transport in via proton symport (periplasm), encoded by WP_024089423.1.
- L-Arabinose [periplasm] + H+ [periplasm] <=> L-Arabinose [cytosol] + H+ [cytosol]. L-arabinose transport via proton symport (periplasm), encoded by WP_024090214.1.
- ATP [cytosol] + H2O [cytosol] + L-Aspartate [periplasm] => ADP [cytosol] + L-Aspartate [cytosol] + H+ [cytosol] + Phosphate [cytosol]. L-aspartate transport via ABC system (periplasm) (EC 3.6.3.21), encoded by WP_024088572.1 and WP_024088573.1 and WP_024088574.1 and WP_024088575.1.
- ATP [cytosol] + H2O [cytosol] + Butanesulfonate [periplasm] => ADP [cytosol] + Butanesulfonate [cytosol] + H+ [cytosol] + Phosphate [cytosol]. Butanesulfonate transport via ABC system (periplasm), encoded by WP_024091139.1 and WP_024091140.1 and WP_024091141.1.
- Butyrate (n-C4:0) [periplasm] + H+ [periplasm] <=> Butyrate (n-C4:0) [cytosol] + H+ [cytosol]. Butyrate transport via proton symport, reversible (periplasm), encoded by WP_024089813.1.
- Butyrate (n-C4:0) [periplasm] + Sodium [periplasm] => Butyrate (n-C4:0) [cytosol] + Sodium [cytosol]. Butyrate transport via sodium symport (periplasm), encoded by WP_024089813.1.
- H+ [periplasm] + Benzaldehyde [periplasm] => H+ [cytosol] + Benzaldehyde [cytosol]. Benzaldehyde transport in via proton symport (periplasm), no gene assigned.
- ATP [cytosol] + H2O [cytosol] + Cys-Gly [periplasm] => ADP [cytosol] + Cys-Gly [cytosol] + H+ [cytosol] + Phosphate [cytosol]. L-Cysteinylglycine (Cys-Gly) transport via ABC system (periplasm), encoded by (WP_024091281.1 and WP_024091284.1 and WP_024091928.1 and WP_024092819.1 and WP_024092820.1) or (WP_024091281.1 and WP_024091284.1 and WP_024091928.1 and WP_024092820.1 and WP_044008444.1) or (WP_024091281.1 and WP_024091928.1 and WP_024092818.1 and WP_024092820.1 and WP_044008444.1).
- Choline [periplasm] + H+ [periplasm] => Choline [cytosol] + H+ [cytosol]. Choline transport via proton symport (periplasm), encoded by WP_024088582.1 or WP_024092772.1.
- CO2 [periplasm] <=> CO2 [cytosol]. CO2 transporter via diffusion (periplasm), spontaneous (no gene).
- L-Cysteine [cytosol] => L-Cysteine [periplasm]. L-cysteine export via facilitated transport, encoded by WP_024088780.1.
- D-Alanine [periplasm] + H+ [periplasm] => D-Alanine [cytosol] + H+ [cytosol]. D-alanine transport in via proton symport (periplasm), no gene assigned.
- Ethanol [periplasm] <=> Ethanol [cytosol]. Ethanol reversible transport via diffusion (periplasm), spontaneous (no gene).
- ATP [cytosol] + Coenzyme A [cytosol] + H+ [periplasm] + Isobutyrate [periplasm] => AMP [cytosol] + H+ [cytosol] + Diphosphate [cytosol] + Isobutyryl-CoA [cytosol]. Fatty-acid--CoA ligase (isobutanoate transport via vectoral Co-A coupling), encoded by WP_024092406.1.
- ATP [cytosol] + Coenzyme A [cytosol] + Butyrate (n-C4:0) [periplasm] + H+ [periplasm] => AMP [cytosol] + Butanoyl-CoA [cytosol] + H+ [cytosol] + Diphosphate [cytosol]. Fatty-acid--CoA ligase (butanoate transport via vectoral Co-A coupling), encoded by WP_024092406.1.
- ATP [cytosol] + Coenzyme A [cytosol] + H+ [periplasm] + 3-Methylbutanoic acid [periplasm] => AMP [cytosol] + H+ [cytosol] + Diphosphate [cytosol] + Isovaleryl-CoA [cytosol]. Fatty-acid--CoA ligase (isovalerate transport via vectoral Co-A coupling), encoded by WP_024092406.1.
- GTP [cytosol] + H2O [cytosol] + Fe2+ [periplasm] => Fe2+ [cytosol] + GDP [cytosol] + H+ [cytosol] + Phosphate [cytosol]. Iron (II) transport via ABC system (GTP) (periplasm), encoded by WP_024089992.1.
- GTP [cytosol] + H2O [cytosol] + Fe3+ [periplasm] => Fe3+ [cytosol] + GDP [cytosol] + H+ [cytosol] + Phosphate [cytosol]. Iron (III) transport via ABC system (GTP) (periplasm), encoded by WP_024089992.1.
- ATP [cytosol] + Enterochelin [cytosol] + H2O [cytosol] => ADP [cytosol] + H+ [cytosol] + Phosphate [cytosol] + Enterochelin [periplasm]. Enterochelin transport2 via ABC system periplasm, encoded by WP_024091110.1.
- D-Fructuronate [periplasm] + H+ [periplasm] <=> D-Fructuronate [cytosol] + H+ [cytosol]. D-fructuronate transport via proton symport, reversible (periplasm), no gene assigned.
- ATP [cytosol] + H2O [cytosol] + Sn-Glycero-3-phosphocholine [periplasm] => ADP [cytosol] + Sn-Glycero-3-phosphocholine [cytosol] + H+ [cytosol] + Phosphate [cytosol]. Sn-glycerol-3-phosphocholine transport via ABC system (periplasm), encoded by WP_024092744.1 and WP_024092745.1 and WP_024092746.1 and WP_024092747.1.
- ATP [cytosol] + H2O [cytosol] + Sn-Glycero-3-phosphoethanolamine [periplasm] => ADP [cytosol] + Sn-Glycero-3-phosphoethanolamine [cytosol] + H+ [cytosol] + Phosphate [cytosol]. Sn-glycerol-3-phosphoethanolamine transport via ABC system (periplasm), encoded by WP_024092744.1 and WP_024092745.1 and WP_024092746.1 and WP_024092747.1.
- ATP [cytosol] + H2O [cytosol] + Glycerophosphoglycerol [periplasm] => ADP [cytosol] + Glycerophosphoglycerol [cytosol] + H+ [cytosol] + Phosphate [cytosol]. Sn-glycerol-3-phosphoglycerol transport via ABC system (periplasm), encoded by WP_024092744.1 and WP_024092745.1 and WP_024092746.1 and WP_024092747.1.
- ATP [cytosol] + H2O [cytosol] + Sn-Glycero-3-phospho-1-inositol [periplasm] => ADP [cytosol] + Sn-Glycero-3-phospho-1-inositol [cytosol] + H+ [cytosol] + Phosphate [cytosol]. Sn-glycerol-3-phosphoethanolamine transport via ABC system (periplasm), encoded by WP_024092744.1 and WP_024092745.1 and WP_024092746.1 and WP_024092747.1.
- ATP [cytosol] + H2O [cytosol] + Glycerophosphoserine [periplasm] => ADP [cytosol] + Glycerophosphoserine [cytosol] + H+ [cytosol] + Phosphate [cytosol]. Sn-glycerol-3-phosphoserine transport via ABC system (periplasm), encoded by WP_024092744.1 and WP_024092745.1 and WP_024092746.1 and WP_024092747.1.
- ATP [cytosol] + H2O [cytosol] + L-Glutamine [periplasm] => ADP [cytosol] + L-Glutamine [cytosol] + H+ [cytosol] + Phosphate [cytosol]. L-glutamine transport via ABC system (periplasm) (EC 3.6.3.21), encoded by WP_024089924.1 and WP_024089925.1 and WP_024089926.1 and WP_024089927.1 and WP_024089928.1.
- ATP [cytosol] + H2O [cytosol] + L-Glutamate [periplasm] => ADP [cytosol] + L-Glutamate [cytosol] + H+ [cytosol] + Phosphate [cytosol]. L-glutamate transport via ABC system (periplasm) (EC 3.6.3.21), encoded by WP_024088572.1 and WP_024088573.1 and WP_024088574.1 and WP_024088575.1.
- ATP [cytosol] + H2O [cytosol] + Glycerol 2-phosphate [periplasm] => ADP [cytosol] + Glycerol 2-phosphate [cytosol] + H+ [cytosol] + Phosphate [cytosol]. Sn-Glycerol 2-phosphate transport via ABC system (periplasm), encoded by WP_024092744.1 and WP_024092745.1 and WP_024092746.1 and WP_024092747.1.
- ATP [cytosol] + H2O [cytosol] + Glycerol 3-phosphate [periplasm] => ADP [cytosol] + Glycerol 3-phosphate [cytosol] + H+ [cytosol] + Phosphate [cytosol]. Sn-Glycerol 3-phosphate transport via ABC system (periplasm) (EC 3.6.3.20), encoded by WP_024092744.1 and WP_024092745.1 and WP_024092746.1 and WP_024092747.1.
- H2O [periplasm] <=> H2O [cytosol]. H2O transport via diffusion (periplasm), encoded by WP_024090209.1 (can also be spontaneous).
- Hydrogen sulfide [cytosol] => Hydrogen sulfide [periplasm]. H2s transport (periplasm), spontaneous (no gene).
- H+ [periplasm] + Hexanoate (n-C6:0) [periplasm] <=> H+ [cytosol] + Hexanoate (n-C6:0) [cytosol]. Hexanoate transport via proton symport, reversible (periplasm), no gene assigned.
- ATP [cytosol] + H2O [cytosol] + L-Histidine [periplasm] => ADP [cytosol] + H+ [cytosol] + L-Histidine [cytosol] + Phosphate [cytosol]. L-histidine transport via ABC system (periplasm) (EC 3.6.3.21), encoded by (WP_024088572.1 and WP_024088573.1 and WP_024088574.1 and WP_024088575.1) or (WP_024089584.1 and WP_024089586.1 and WP_024091150.1 and WP_024091152.1) or (WP_024089924.1 and WP_024089925.1 and WP_024089926.1 and WP_024089927.1 and WP_024089928.1).
- ATP [cytosol] + H2O [cytosol] + L-Isoleucine [periplasm] => ADP [cytosol] + H+ [cytosol] + L-Isoleucine [cytosol] + Phosphate [cytosol]. L-isoleucine transport via ABC system (periplasm), encoded by WP_024088572.1 and WP_024088573.1 and WP_024088574.1 and WP_024088575.1.
- ATP [cytosol] + H2O [cytosol] + KDO(2)-lipid IV(A) [cytosol] => ADP [cytosol] + H+ [cytosol] + Phosphate [cytosol] + KDO(2)-lipid IV(A) [periplasm]. KDO(2)-lipid IV A transport via ABC system (periplasm), encoded by WP_024089376.1 or WP_024089440.1 or WP_024092117.1.
- ATP [cytosol] + H2O [cytosol] + L-Leucine [periplasm] => ADP [cytosol] + H+ [cytosol] + L-Leucine [cytosol] + Phosphate [cytosol]. L-leucine transport via ABC system (periplasm), encoded by (WP_024088391.1 and WP_024089773.1 and WP_024092697.1 and WP_024092698.1) or (WP_024088572.1 and WP_024088573.1 and WP_024088574.1 and WP_024088575.1) or (WP_024089924.1 and WP_024089925.1 and WP_024089926.1 and WP_024089927.1 and WP_024089928.1).
- Methanol [periplasm] <=> Methanol [cytosol]. Methanol reversible transport via diffusion (periplasm), spontaneous (no gene).
- ATP [cytosol] + H2O [cytosol] + L-Methionine [periplasm] => ADP [cytosol] + H+ [cytosol] + L-Methionine [cytosol] + Phosphate [cytosol]. L-methionine transport via ABC system (periplasm), encoded by WP_024088572.1 and WP_024088573.1 and WP_024088574.1 and WP_024088575.1.
- Potassium [cytosol] + Ammonium [periplasm] => Ammonium [cytosol] + Potassium [periplasm]. Ammonium transport out via K+ antiport (periplasm), encoded by WP_024091418.1.
- ATP [cytosol] + H2O [cytosol] + Nitrate [periplasm] => ADP [cytosol] + H+ [cytosol] + Nitrate [cytosol] + Phosphate [cytosol]. Nitrate transport via ABC system (periplasm) (EC 3.6.3.26), encoded by WP_024092621.1 and WP_024092623.1 and WP_024092834.1.
- ATP [cytosol] + H2O [cytosol] + Ornithine [periplasm] => ADP [cytosol] + H+ [cytosol] + Ornithine [cytosol] + Phosphate [cytosol]. Ornithine transport via ABC system (periplasm) (EC 3.6.3.21), encoded by (WP_024089584.1 and WP_024091150.1 and WP_024091152.1) or (WP_024089584.1 and WP_024089586.1 and WP_024091150.1 and WP_024091152.1).
- Formate [cytosol] + Oxalate [periplasm] <=> Oxalate [cytosol] + Formate [periplasm]. Oxalate:Formate antiporter (periplasm), no gene assigned.
- ATP [cytosol] + H2O [cytosol] + 1,2-didodecanoyl-sn-glycerol 3-phosphate [cytosol] => ADP [cytosol] + H+ [cytosol] + Phosphate [cytosol] + 1,2-didodecanoyl-sn-glycerol 3-phosphate [periplasm]. Phosphatidate transport via ABC system (n-C12:0, periplasm), encoded by WP_024089376.1 or WP_024089440.1 or WP_024092117.1.
- ATP [cytosol] + H2O [cytosol] + 1,2-ditetradecanoyl-sn-glycerol 3-phosphate [cytosol] => ADP [cytosol] + H+ [cytosol] + Phosphate [cytosol] + 1,2-ditetradecanoyl-sn-glycerol 3-phosphate [periplasm]. Phosphatidate transport via ABC system (n-C14:0, periplasm), encoded by WP_024089376.1 or WP_024089440.1 or WP_024092117.1.
- ATP [cytosol] + H2O [cytosol] + 1,2-ditetradec-7-enoyl-sn-glycerol 3-phosphate [cytosol] => ADP [cytosol] + H+ [cytosol] + Phosphate [cytosol] + 1,2-ditetradec-7-enoyl-sn-glycerol 3-phosphate [periplasm]. Phosphatidate transport via ABC system (n-C14:1, periplasm), encoded by WP_024089376.1 or WP_024089440.1 or WP_024092117.1.
- ATP [cytosol] + H2O [cytosol] + 1,2-dihexadecanoyl-sn-glycerol 3-phosphate [cytosol] => ADP [cytosol] + H+ [cytosol] + Phosphate [cytosol] + 1,2-dihexadecanoyl-sn-glycerol 3-phosphate [periplasm]. Phosphatidate transport via ABC system (n-C16:0, periplasm), encoded by WP_024089376.1 or WP_024089440.1 or WP_024092117.1.
- ATP [cytosol] + H2O [cytosol] + 1,2-dihexadec-9-enoyl-sn-glycerol 3-phosphate [cytosol] => ADP [cytosol] + H+ [cytosol] + Phosphate [cytosol] + 1,2-dihexadec-9-enoyl-sn-glycerol 3-phosphate [periplasm]. Phosphatidate transport via ABC system (n-C16:1, periplasm), encoded by WP_024089376.1 or WP_024089440.1 or WP_024092117.1.
- ATP [cytosol] + H2O [cytosol] + 1,2-dioctadecanoyl-sn-glycerol 3-phosphate [cytosol] => ADP [cytosol] + H+ [cytosol] + Phosphate [cytosol] + 1,2-dioctadecanoyl-sn-glycerol 3-phosphate [periplasm]. Phosphatidate transport via ABC system (n-C18:0, periplasm), encoded by WP_024089376.1 or WP_024089440.1 or WP_024092117.1.
- ATP [cytosol] + H2O [cytosol] + 1,2-dioctadec-11-enoyl-sn-glycerol 3-phosphate [cytosol] => ADP [cytosol] + H+ [cytosol] + Phosphate [cytosol] + 1,2-dioctadec-11-enoyl-sn-glycerol 3-phosphate [periplasm]. Phosphatidate transport via ABC system (n-C18:1, periplasm), encoded by WP_024089376.1 or WP_024089440.1 or WP_024092117.1.
- ATP [cytosol] + H2O [cytosol] + Phosphatidylethanolamine (didodecanoyl, n-C12:0) [cytosol] => ADP [cytosol] + H+ [cytosol] + Phosphate [cytosol] + Phosphatidylethanolamine (didodecanoyl, n-C12:0) [periplasm]. Phosphatidylethanolamine transport via ABC system (n-C12:0, periplasm), encoded by WP_024089376.1 or WP_024089440.1 or WP_024089849.1 or WP_024092117.1.
- ATP [cytosol] + H2O [cytosol] + Phosphatidylethanolamine (ditetradecanoyl, n-C14:0) [cytosol] => ADP [cytosol] + H+ [cytosol] + Phosphate [cytosol] + Phosphatidylethanolamine (ditetradecanoyl, n-C14:0) [periplasm]. Phosphatidylethanolamine transport via ABC system (n-C14:0, periplasm), encoded by WP_024089376.1 or WP_024089440.1 or WP_024092117.1.
- ATP [cytosol] + H2O [cytosol] + Phosphatidylethanolamine (ditetradec-7-enoyl, n-C14:1) [cytosol] => ADP [cytosol] + H+ [cytosol] + Phosphate [cytosol] + Phosphatidylethanolamine (ditetradec-7-enoyl, n-C14:1) [periplasm]. Phosphatidylethanolamine transport via ABC system (n-C14:1, periplasm), encoded by WP_024089376.1 or WP_024089440.1 or WP_024092117.1.
- ATP [cytosol] + H2O [cytosol] + Phosphatidylethanolamine (dihexadecanoyl, n-C16:0) [cytosol] => ADP [cytosol] + H+ [cytosol] + Phosphate [cytosol] + Phosphatidylethanolamine (dihexadecanoyl, n-C16:0) [periplasm]. Phosphatidylethanolamine transport via ABC system (n-C16:0, periplasm), encoded by WP_024089376.1 or WP_024089440.1 or WP_024089849.1 or WP_024092117.1.
- ATP [cytosol] + H2O [cytosol] + Phosphatidylethanolamine (dihexadec-9enoyl, n-C16:1) [cytosol] => ADP [cytosol] + H+ [cytosol] + Phosphate [cytosol] + Phosphatidylethanolamine (dihexadec-9enoyl, n-C16:1) [periplasm]. Phosphatidylethanolamine transport via ABC system (n-C16:1, periplasm), encoded by WP_024089376.1 or WP_024089440.1 or WP_024089849.1 or WP_024092117.1.
- ATP [cytosol] + H2O [cytosol] + Phosphatidylethanolamine (dioctadecanoyl, n-C18:0) [cytosol] => ADP [cytosol] + H+ [cytosol] + Phosphate [cytosol] + Phosphatidylethanolamine (dioctadecanoyl, n-C18:0) [periplasm]. Phosphatidylethanolamine transport via ABC system (n-C18:0, periplasm), encoded by WP_024089376.1 or WP_024089440.1 or WP_024089849.1 or WP_024092117.1.
- ATP [cytosol] + H2O [cytosol] + Phosphatidylethanolamine (dioctadec-11-enoyl, n-C18:1) [cytosol] => ADP [cytosol] + H+ [cytosol] + Phosphate [cytosol] + Phosphatidylethanolamine (dioctadec-11-enoyl, n-C18:1) [periplasm]. Phosphatidylethanolamine transport via ABC system (n-C18:1, periplasm), encoded by WP_024089376.1 or WP_024089440.1 or WP_024089849.1 or WP_024092117.1.
- ATP [cytosol] + H2O [cytosol] + Phosphatidylglycerol (didodecanoyl, n-C12:0) [cytosol] => ADP [cytosol] + H+ [cytosol] + Phosphate [cytosol] + Phosphatidylglycerol (didodecanoyl, n-C12:0) [periplasm]. Phosphatidylglycerol transport via ABC system (n-C12:0, periplasm), encoded by WP_024089376.1 or WP_024089440.1 or WP_024092117.1.
- ATP [cytosol] + H2O [cytosol] + Phosphatidylglycerol (ditetradecanoyl, n-C14:0) [cytosol] => ADP [cytosol] + H+ [cytosol] + Phosphate [cytosol] + Phosphatidylglycerol (ditetradecanoyl, n-C14:0) [periplasm]. Phosphatidylglycerol transport via ABC system (n-C14:0, periplasm), encoded by WP_024089376.1 or WP_024089440.1 or WP_024092117.1.
- ATP [cytosol] + H2O [cytosol] + Phosphatidylglycerol (ditetradec-7-enoyl, n-C14:1) [cytosol] => ADP [cytosol] + H+ [cytosol] + Phosphate [cytosol] + Phosphatidylglycerol (ditetradec-7-enoyl, n-C14:1) [periplasm]. Phosphatidylglycerol transport via ABC system (n-C14:1, periplasm), encoded by WP_024089376.1 or WP_024089440.1 or WP_024092117.1.
- ATP [cytosol] + H2O [cytosol] + Phosphatidylglycerol (dihexadecanoyl, n-C16:0) [cytosol] => ADP [cytosol] + H+ [cytosol] + Phosphate [cytosol] + Phosphatidylglycerol (dihexadecanoyl, n-C16:0) [periplasm]. Phosphatidylglycerol transport via ABC system (n-C16:0, periplasm), encoded by WP_024089376.1 or WP_024089440.1 or WP_024092117.1.
- ATP [cytosol] + H2O [cytosol] + Phosphatidylglycerol (dihexadec-9-enoyl, n-C16:1) [cytosol] => ADP [cytosol] + H+ [cytosol] + Phosphate [cytosol] + Phosphatidylglycerol (dihexadec-9-enoyl, n-C16:1) [periplasm]. Phosphatidylglycerol transport via ABC system (n-C16:1, periplasm), encoded by WP_024089376.1 or WP_024089440.1 or WP_024092117.1.
- ATP [cytosol] + H2O [cytosol] + Phosphatidylglycerol (dioctadecanoyl, n-C18:0) [cytosol] => ADP [cytosol] + H+ [cytosol] + Phosphate [cytosol] + Phosphatidylglycerol (dioctadecanoyl, n-C18:0) [periplasm]. Phosphatidylglycerol transport via ABC system (n-C18:0, periplasm), encoded by WP_024089376.1 or WP_024089440.1 or WP_024092117.1.
- ATP [cytosol] + H2O [cytosol] + Phosphatidylglycerol (dioctadec-11-enoyl, n-C18:1) [cytosol] => ADP [cytosol] + H+ [cytosol] + Phosphate [cytosol] + Phosphatidylglycerol (dioctadec-11-enoyl, n-C18:1) [periplasm]. Phosphatidylglycerol transport via ABC system (n-C18:1, periplasm), encoded by WP_024089376.1 or WP_024089440.1 or WP_024092117.1.
- ATP [cytosol] + H2O [cytosol] + Phosphatidylglycerophosphate (didodecanoyl, n-C12:0) [cytosol] => ADP [cytosol] + H+ [cytosol] + Phosphate [cytosol] + Phosphatidylglycerophosphate (didodecanoyl, n-C12:0) [periplasm]. Phosphatidylglycerophosphate transport via ABC system (n-C12:0, periplasm), encoded by WP_024089376.1 or WP_024089440.1 or WP_024089849.1 or WP_024092117.1.
- ATP [cytosol] + H2O [cytosol] + Phosphatidylglycerophosphate (ditetradecanoyl, n-C14:0) [cytosol] => ADP [cytosol] + H+ [cytosol] + Phosphate [cytosol] + Phosphatidylglycerophosphate (ditetradecanoyl, n-C14:0) [periplasm]. Phosphatidylglycerophosphate transport via ABC system (n-C14:0, periplasm), encoded by WP_024089376.1 or WP_024089440.1 or WP_024092117.1.
- ATP [cytosol] + H2O [cytosol] + Phosphatidylglycerophosphate (ditetradec-7-enoyl, n-C14:1) [cytosol] => ADP [cytosol] + H+ [cytosol] + Phosphate [cytosol] + Phosphatidylglycerophosphate (ditetradec-7-enoyl, n-C14:1) [periplasm]. Phosphatidylglycerophosphate transport via ABC system (n-C14:1, periplasm), encoded by WP_024089376.1 or WP_024089440.1 or WP_024092117.1.
- ATP [cytosol] + H2O [cytosol] + Phosphatidylglycerophosphate (dihexadecanoyl, n-C16:0) [cytosol] => ADP [cytosol] + H+ [cytosol] + Phosphate [cytosol] + Phosphatidylglycerophosphate (dihexadecanoyl, n-C16:0) [periplasm]. Phosphatidylglycerophosphate transport via ABC system (n-C16:0, periplasm), encoded by WP_024089376.1 or WP_024089440.1 or WP_024089849.1 or WP_024092117.1.
- ATP [cytosol] + H2O [cytosol] + Phosphatidylglycerophosphate (dihexadec-9-enoyl, n-C16:1) [cytosol] => ADP [cytosol] + H+ [cytosol] + Phosphate [cytosol] + Phosphatidylglycerophosphate (dihexadec-9-enoyl, n-C16:1) [periplasm]. Phosphatidylglycerophosphate transport via ABC system (n-C16:1, periplasm), encoded by WP_024089376.1 or WP_024089440.1 or WP_024089849.1 or WP_024092117.1.
- ATP [cytosol] + H2O [cytosol] + Phosphatidylglycerophosphate (dioctadecanoyl, n-C18:0) [cytosol] => ADP [cytosol] + H+ [cytosol] + Phosphate [cytosol] + Phosphatidylglycerophosphate (dioctadecanoyl, n-C18:0) [periplasm]. Phosphatidylglycerophosphate transport via ABC system (n-C18:0, periplasm), encoded by WP_024089376.1 or WP_024089440.1 or WP_024089849.1 or WP_024092117.1.
- ATP [cytosol] + H2O [cytosol] + Phosphatidylglycerophosphate (dioctadec-11-enoyl, n-C18:1) [cytosol] => ADP [cytosol] + H+ [cytosol] + Phosphate [cytosol] + Phosphatidylglycerophosphate (dioctadec-11-enoyl, n-C18:1) [periplasm]. Phosphatidylglycerophosphate transport via ABC system (n-C18:1, periplasm), encoded by WP_024089376.1 or WP_024089440.1 or WP_024089849.1 or WP_024092117.1.
- 3 Sodium [periplasm] + Phosphate [periplasm] => 3 Sodium [cytosol] + Phosphate [cytosol]. Phosphate transport in via three Na+ symporter (periplasm), encoded by WP_024091804.1.
- H+ [periplasm] + Propionate (n-C3:0) [periplasm] => H+ [cytosol] + Propionate (n-C3:0) [cytosol]. H+/Propionate symporter (periplasm), encoded by WP_024089813.1.
- Sodium [periplasm] + Propionate (n-C3:0) [periplasm] => Sodium [cytosol] + Propionate (n-C3:0) [cytosol]. Na+/Propionate symporter (periplasm), encoded by WP_024089813.1.
- ATP [cytosol] + H2O [cytosol] + L-Proline [periplasm] => ADP [cytosol] + H+ [cytosol] + Phosphate [cytosol] + L-Proline [cytosol]. L-proline transport via ABC system (periplasm), encoded by (WP_024091735.1 and WP_044008821.1) or (WP_024088572.1 and WP_024088573.1 and WP_024088574.1 and WP_024088575.1) or (WP_024089924.1 and WP_024089925.1 and WP_024089926.1 and WP_024089927.1 and WP_024089928.1).
- ATP [cytosol] + H2O [cytosol] + L-Prolinylglycine [periplasm] => ADP [cytosol] + H+ [cytosol] + Phosphate [cytosol] + L-Prolinylglycine [cytosol]. L-Prolinylglycine (Pro-Gly) transport via ABC system (periplasm), encoded by (WP_024091281.1 and WP_024091284.1 and WP_024091928.1 and WP_024092819.1 and WP_024092820.1) or (WP_024091281.1 and WP_024091284.1 and WP_024091928.1 and WP_024092820.1 and WP_044008444.1) or (WP_024091281.1 and WP_024091928.1 and WP_024092818.1 and WP_024092820.1 and WP_044008444.1).
- ATP [cytosol] + H2O [cytosol] + Putrescine [periplasm] => ADP [cytosol] + H+ [cytosol] + Phosphate [cytosol] + Putrescine [cytosol]. Putrescine transport via ABC system (periplasm) (EC 3.6.3.31), encoded by WP_024092285.1 or (WP_024092279.1 and WP_024092280.1 and WP_024092281.1 and WP_024092282.1) or (WP_024092280.1 and WP_024092281.1 and WP_024092282.1 and WP_024092765.1) or (WP_024092280.1 and WP_024092281.1 and WP_024092284.1 and WP_024092765.1) or (WP_024092285.1 and WP_024092286.1 and WP_024092287.1 and WP_024092288.1) or (WP_024092763.1 and WP_024092764.1 and WP_024092766.1 and WP_044008790.1).
- H+ [periplasm] + Pyruvate [periplasm] <=> H+ [cytosol] + Pyruvate [cytosol]. Pyruvate reversible transport via proton symport (periplasm), encoded by WP_024089813.1.
- Sodium [periplasm] + Pyruvate [periplasm] => Sodium [cytosol] + Pyruvate [cytosol]. Pyruvate transport via sodium symport, encoded by WP_024089813.1.
- ATP [cytosol] + H2O [cytosol] + Salmochelin-S4 [cytosol] => ADP [cytosol] + H+ [cytosol] + Phosphate [cytosol] + Salmochelin-S4 [periplasm]. Salmochelin S4 transport via ABC system periplasm, encoded by WP_024091110.1.
- H+ [periplasm] + L-Serine [periplasm] <=> H+ [cytosol] + L-Serine [cytosol]. L-serine reversible transport via proton symport (periplasm), no gene assigned.
- ATP [cytosol] + H2O [cytosol] + Spermidine [periplasm] => ADP [cytosol] + H+ [cytosol] + Phosphate [cytosol] + Spermidine [cytosol]. Spermidine transport via ABC system (periplasm) (EC 3.6.3.31), encoded by (WP_024092285.1 and WP_024092286.1 and WP_024092287.1 and WP_024092288.1) or (WP_024092763.1 and WP_024092764.1 and WP_024092766.1 and WP_044008790.1).
- D-tartrate [periplasm] <=> D-tartrate [cytosol]. D Tartrate facilitated transport periplasm, no gene assigned.
- ATP [cytosol] + H2O [cytosol] + Taurine [periplasm] => ADP [cytosol] + H+ [cytosol] + Phosphate [cytosol] + Taurine [cytosol]. Taurine transport via ABC system (periplasm) (EC 3.6.3.36), encoded by WP_024091139.1 and WP_024091140.1 and WP_024091141.1.
- H+ [periplasm] + L-Tyrosine [periplasm] <=> H+ [cytosol] + L-Tyrosine [cytosol]. L-tyrosine reversible transport via proton symport (periplasm), encoded by WP_024088942.1.
- H+ [periplasm] + 4-Hydroxybenzoate [periplasm] <=> 4-Hydroxybenzoate [cytosol] + H+ [cytosol]. UHBZ1t LPAREN pp RPAREN, no gene assigned.
- ATP [cytosol] + H2O [cytosol] + L-Valine [periplasm] => ADP [cytosol] + H+ [cytosol] + Phosphate [cytosol] + L-Valine [cytosol]. L-valine transport via ABC system (periplasm), encoded by WP_024088572.1 and WP_024088573.1 and WP_024088574.1 and WP_024088575.1.
- H+ [periplasm] + Vanillate [periplasm] <=> H+ [cytosol] + Vanillate [cytosol]. Vanillateproton symport transport, no gene assigned.
- ATP [cytosol] + H2O [cytosol] + L-Arginine [periplasm] => ADP [cytosol] + L-Arginine [cytosol] + H+ [cytosol] + Phosphate [cytosol]. L-arginine transport via ABC system (periplasm) (EC 3.6.3.21), encoded by (WP_024089584.1 and WP_024091150.1 and WP_024091152.1) or (WP_024088572.1 and WP_024088573.1 and WP_024088574.1 and WP_024088575.1) or (WP_024089584.1 and WP_024089586.1 and WP_024091150.1 and WP_024091152.1).
- L-Arginine [cytosol] + H+ [periplasm] => H+ [cytosol] + L-Arginine [periplasm]. L-arginine transport out via proton antiport (cytoplasm to periplasm), encoded by WP_024089490.1.
- H+ [periplasm] + D Arabinose [periplasm] => H+ [cytosol] + D Arabinose [cytosol]. D-arabinose transport via proton symport (periplasm), encoded by WP_024090214.1.
- H+ [periplasm] + D Arabinose [cytosol] => H+ [cytosol] + D Arabinose [periplasm]. D-arabinose transport via proton antiport (periplasm), encoded by WP_024092043.1.
- ATP [cytosol] + Reduced glutathione [cytosol] + H2O [cytosol] => ADP [cytosol] + H+ [cytosol] + Phosphate [cytosol] + Reduced glutathione [periplasm]. Glutathione export via ABC system (cytoplasm to periplasm), encoded by WP_024091504.1.
- ATP [cytosol] + H2O [cytosol] + Reduced glutathione [periplasm] => ADP [cytosol] + Reduced glutathione [cytosol] + H+ [cytosol] + Phosphate [cytosol]. Reduced glutathione via ABC system (periplasm), encoded by (WP_024089071.1 and WP_024090690.1 and WP_024091931.1 and WP_052348777.1) or (WP_024090690.1 and WP_024090693.1 and WP_024091931.1 and WP_052348777.1) or (WP_024090690.1 and WP_024091930.1 and WP_024091931.1 and WP_052348777.1).
- H+ [cytosol] + Indole [cytosol] => H+ [periplasm] + Indole [periplasm]. Indole transport via proton symport, irreversible (periplasm), encoded by WP_024091730.1 or (WP_024089852.1 and WP_024091729.1) or (WP_024089366.1 and WP_024089852.1 and WP_024091729.1).
- H+ [periplasm] + Indole [periplasm] <=> H+ [cytosol] + Indole [cytosol]. Indole transport via proton symport, reversible (periplasm), no gene assigned.
- ATP [cytosol] + H2O [cytosol] + L-Lysine [periplasm] => ADP [cytosol] + H+ [cytosol] + L-Lysine [cytosol] + Phosphate [cytosol]. L-lysine transport via ABC system (periplasm) (EC 3.6.3.21), encoded by (WP_024089584.1 and WP_024091150.1 and WP_024091152.1) or (WP_024089584.1 and WP_024089586.1 and WP_024091150.1 and WP_024091152.1) or (WP_024091149.1 and WP_024091150.1 and WP_024091151.1 and WP_024091152.1).
- L-Lysine [cytosol] + H+ [periplasm] => H+ [cytosol] + L-Lysine [periplasm]. L-lysine transport out via proton antiport (cytoplasm to periplasm), encoded by WP_024088910.1 or WP_024089490.1.
- L-Threonine [cytosol] + H+ [periplasm] => H+ [cytosol] + L-Threonine [periplasm]. L-threonine efflux transport via proton antiport (periplasm), encoded by WP_024092202.1.
- H+ [periplasm] + L-Threonine [periplasm] <=> H+ [cytosol] + L-Threonine [cytosol]. L-threonine reversible transport via proton symport (periplasm), no gene assigned.

Genes: WP_024089813.1, WP_052348720.1, WP_024091281.1, WP_024091284.1, WP_024091928.1, WP_024092819.1, WP_024092820.1, WP_044008444.1, WP_024092818.1, WP_024089423.1, WP_024090214.1, WP_024089584.1, WP_024091150.1, WP_024091152.1, WP_024088572.1, WP_024088573.1, WP_024088574.1, WP_024088575.1, WP_024089586.1, WP_024089490.1, WP_024091139.1, WP_024091140.1, WP_024091141.1, WP_024088582.1, WP_024092772.1, WP_024088780.1, WP_024092043.1, WP_024092406.1, WP_024089992.1, WP_024091110.1, WP_024092744.1, WP_024092745.1, WP_024092746.1, WP_024092747.1, WP_024089924.1, WP_024089925.1, WP_024089926.1, WP_024089927.1, WP_024089928.1, WP_024091504.1, WP_024089071.1, WP_024090690.1, WP_024091931.1, WP_052348777.1, WP_024090693.1, WP_024091930.1, WP_024090209.1, WP_024091730.1, WP_024089852.1, WP_024091729.1, WP_024089366.1, WP_024089376.1, WP_024089440.1, WP_024092117.1, WP_024088391.1, WP_024089773.1, WP_024092697.1, WP_024092698.1, WP_024091149.1, WP_024091151.1, WP_024088910.1, WP_024091418.1, WP_024092621.1, WP_024092623.1, WP_024092834.1, WP_024089849.1, WP_024091804.1, WP_024091735.1, WP_044008821.1, WP_024092285.1, WP_024092279.1, WP_024092280.1, WP_024092281.1, WP_024092282.1, WP_024092765.1, WP_024092284.1, WP_024092286.1, WP_024092287.1, WP_024092288.1, WP_024092763.1, WP_024092764.1, WP_024092766.1, WP_044008790.1, WP_024092202.1, WP_024088942.1

Subsystem: Transport, Inner Membrane